Organism: Mus musculus (translated from human by orthology)

Regulation collected from pathway and interaction resources:
Srpk1 (SRSF protein kinase 1) acts on [this gene product] [HPRD, PhosphoPoint; PMID 10390541]
Sp1 induces transcription of [this gene product] [ENCODE-proximal, TRRUST, DoRothEA confidence D; PMID 18721868]
Phosphorylation at Ser9 by Srpk1 [PhosphoSite]
Phosphorylation at Ser43 by Srpk1 [PhosphoSite]

Target: Prm1
Identifier: P02319
Protein name: Sperm protamine P1